LOC105175179 targets
Sesamum indicum, PlantRegMap

Method: promoter motif matches that lie in conserved elements or pass the FunTFBS conservation filter

Targets with a motif in a conserved element (34):
LOC105167717, LOC105164039, LOC105166803, TRNAF-GAA, LOC105168212, LOC105157513, LOC105172662, LOC105167873, LOC105162138, LOC105175579, LOC105176313, LOC105164817, LOC105174126, LOC105167675, LOC105164399, LOC105161278, LOC105157489, LOC105170608, LOC105173939, LOC105171930, LOC105176504, LOC105169547, LOC105168440, LOC105168251, LOC105164495,
TRNAG-UCC, LOC105174165, LOC105177061, LOC105174004, LOC105179072, LOC105168213, LOC105170065, LOC105168456, LOC105161444
